Gut microbiome atlas model msp_0384: Galactose metabolism
Organism: unclassified Clostridiales 5 (metagenomic species pangenome msp_0384)
12 reactions.
The model file names no subsystems; reactions are grouped by the subsystem or pathway that their identifiers have in BiGG, VMH, KEGG or MetaCyc, so a group may be only a fragment of its pathway.

1. UDPglucose 4-epimerase, EC 5.1.3.2
   UDP-glucose <=> UDP-galactose  (cytosol)

2. UDP-D-galactopyranose furanomutase, EC 5.4.99.9
   UDP-galactose <=> UDP-D-galacto-1,4-furanose  (cytosol)

3. UDPglucose:alpha-D-galactose-1-phosphate uridylyltransferase, EC 2.7.7.12
   UDP-glucose + D-Galactose 1-phosphate <=> UDP-galactose + Glucose-1-phosphate  (cytosol)

4. alpha-D-Glucoside glucohydrolase, EC 3.2.1.20, 3.2.1.26, 3.2.1.48
   H2O + Sucrose => D-Glucose + D-Fructose  (cytosol)

5. ATP:D-galactose 1-phosphotransferase, EC 2.7.1.6
   ATP + Galactose => ADP + D-Galactose 1-phosphate  (cytosol)

6. ATP:D-tagatose-6-phosphate 1-phosphotransferase, EC 2.7.1.11, 2.7.1.144, 2.7.1.145, 2.7.1.56
   ATP + D-Tagatose 6-phosphate => ADP + D-Tagatose 1,6-biphosphate  (cytosol)

7. ITP:D-Tagatose 6-phosphate 1-phosphotransferase, EC 2.7.1.11
   ITP + D-Tagatose 6-phosphate <=> IDP + D-Tagatose 1,6-biphosphate  (cytosol)

8. CTP:D-Tagatose 6-phosphate 1-phosphotransferase, EC 2.7.1.11
   CTP + D-Tagatose 6-phosphate => CDP + D-Tagatose 1,6-biphosphate  (cytosol)

9. UTP:D-Tagatose 6-phosphate 1-phosphotransferase, EC 2.7.1.11
   UTP + D-Tagatose 6-phosphate => UDP + D-Tagatose 1,6-biphosphate  (cytosol)

10. D-Galactose:NAD+ 1-oxidoreductase, EC 1.1.1.21
   NADH + H+ + Galactose <=> NAD + Dulcose  (cytosol)

11. D-Galactose:NADP+ 1-oxidoreductase, EC 1.1.1.21
   NADPH + H+ + Galactose <=> NADP + Dulcose  (cytosol)

12. Protein-N(pai)-phosphohistidine:N-Acetyl-D-galactosamine, EC 2.7.1.69
   H+ + N-Acetyl-D-chondrosamine + Protein N-pros-phosphohistidine => N-Acetyl-D-galactosamine 6-phosphate + Protein histidine  (cytosol)